L-valine biosynthesis in Sediminibacillus albus

Class: Amino-acid biosynthesis. Proteins placed by automatic annotation (unreviewed entries).

Sub-pathway: L-valine from pyruvate
Step 1 of 4: acetolactate synthase (EC 2.2.1.6). Genes: SAMN05216243_0739 (A0A1G8WFT4), SAMN05216243_0738 (A0A1G8WG78)
  2 pyruvate + H(+) = (2S)-2-acetolactate + CO2 [RHEA:25249]
Step 2 of 4: ketol-acid reductoisomerase (NADP(+)) (EC 1.1.1.86); ketol-acid reductoisomerase [NAD(P)(+)] (EC 1.1.1.383). Genes: ilvC (SAMN05216243_0740, A0A1G8WDZ7)
  (2R)-2,3-dihydroxy-3-methylbutanoate + NADP(+) = (2S)-2-acetolactate + NADPH + H(+) [RHEA:22068]
  (2R,3R)-2,3-dihydroxy-3-methylpentanoate + NADP(+) = (S)-2-ethyl-2-hydroxy-3-oxobutanoate + NADPH + H(+) [RHEA:13493]
Step 3 of 4: dihydroxy-acid dehydratase (EC 4.2.1.9). Genes: ilvD (SAMN05216243_2575, A0A1G9ALS7)
  (2R)-2,3-dihydroxy-3-methylbutanoate = 3-methyl-2-oxobutanoate + H2O [RHEA:24809]
  (2R,3R)-2,3-dihydroxy-3-methylpentanoate = (S)-3-methyl-2-oxopentanoate + H2O [RHEA:27694]
Step 4 of 4: branched-chain-amino-acid transaminase (EC 2.6.1.42). Genes: SAMN05216243_0356 (A0A1G8VW91)
  L-leucine + 2-oxoglutarate = 4-methyl-2-oxopentanoate + L-glutamate [RHEA:18321]
  L-isoleucine + 2-oxoglutarate = (S)-3-methyl-2-oxopentanoate + L-glutamate [RHEA:24801]
  L-valine + 2-oxoglutarate = 3-methyl-2-oxobutanoate + L-glutamate [RHEA:24813]
Step 4 of 4: branched-chain-amino-acid transaminase (EC 2.6.1.42). Genes: ilvE (SAMN05216243_0737, A0A1G8WEG0)
  L-isoleucine + 2-oxoglutarate = (S)-3-methyl-2-oxopentanoate + L-glutamate [RHEA:24801]
  L-leucine + 2-oxoglutarate = 4-methyl-2-oxopentanoate + L-glutamate [RHEA:18321]
  L-valine + 2-oxoglutarate = 3-methyl-2-oxobutanoate + L-glutamate [RHEA:24813]
